# Ncaph2
Organism: Mus musculus (translated from human by orthology)
Evidence: text mining, prediction, high-throughput screens or automatic expansion of pathway diagrams; not curated as such by hand
Identifier: Q8BSP2
Protein name: Condensin-2 complex subunit H2

Text-mined or predicted regulation:
1. Mpeg1 acts on Ncaph2 [RLIMS-P; PMID 24934155]
2. Transcription factors without a cited paper, each regulates transcription of Ncaph2: Egr1, Foxp1, Tfap2c [PAZAR, DoRothEA confidence D]
3. Phosphorylation at Ser494 by Mpeg1 [RLIMS-P; PMID 24934155]